Phosphate and sulfur in Herbaspirillum autotrophicum IAM 14942
Subsystem of EMBL GEMs Herbaspirillum autotrophicum IAM 14942, a genome-scale metabolic model of Herbaspirillum autotrophicum IAM 14942. It holds 7 reactions and 1 gene.
The model file names no subsystems; reactions are grouped by the subsystem or pathway that their identifiers have in BiGG, VMH, KEGG or MetaCyc, so a group may be only a fragment of its pathway.

reaction | equation | compartment | EC | gene rule | PMID
FMN dependent monooxygenase  ethanesulfonate | O2 + Ethanesulfonate + Flavin mononucleotide reduced => Acetaldehyde + FMN + H+ + H2O + Sulfite | cytosol | - | WP_050462765.1 | -
FmnRD dependent monooxygenase  methanesulfonate | Methanesulfonate + O2 + Flavin mononucleotide reduced => Formaldehyde + FMN + H+ + H2O + Sulfite | cytosol | - | WP_050462765.1 | -
FMN dependent monooxygenase  butanesulfonate | O2 + Butanesulfonate + Flavin mononucleotide reduced => Butanal + FMN + H+ + H2O + Sulfite | cytosol | - | WP_050462765.1 | -
FMN dependent monooxygenase  hexanesulfonate | O2 + Flavin mononucleotide reduced + Hexanesulfonate => FMN + H+ + H2O + Sulfite + Hexanal | cytosol | - | WP_050462765.1 | -
FMN dependent monooxygenase  taurine | O2 + Taurine + Flavin mononucleotide reduced => FMN + H+ + H2O + Sulfite + Aminoacetaldehyde | cytosol | - | WP_050462765.1 | -
FMN dependent monooxygenase  sulfoacetate | O2 + Flavin mononucleotide reduced + Sulfoacetate => FMN + Glyoxylate + H+ + H2O + Sulfite | cytosol | - | WP_050462765.1 | -
FMN dependent monooxygenase  isethionate | O2 + Flavin mononucleotide reduced + Isethionate => FMN + Glycolaldehyde + H+ + H2O + Sulfite | cytosol | - | WP_050462765.1 | -